# RNA processing > pre-mRNA splicing > U1/U2/U4/U5-associated Sm accessory ribonucleoprotein complex > component Sm-F

Organism: Selaginella moellendorffii
Source: MapMan bin assignment (PLAZA 5.0)

Genes assigned to this bin (1):
- SMO146G0317

Identifier: 16.2.2.6
Parent bin: RNA processing > pre-mRNA splicing > U1/U2/U4/U5-associated Sm accessory ribonucleoprotein complex
